Oxidative phosphorylation in Inhella crocodyli

Class: Energy metabolism. Proteins placed by automatic annotation (unreviewed entries).

Member: cytochrome-c oxidase (EC 7.1.1.9). Genes: ctaD (EOD73_16785, A0A3S2XM57), ccoN (EOD73_15715, A0A437LC68)
  4 Fe(II)-[cytochrome c] + O2 + 8 H(+)(in) = 4 Fe(III)-[cytochrome c] + 2 H2O + 4 H(+)(out) [RHEA:11436]
Other members. Genes: ccoP (EOD73_15700, A0A437LC76)
